L-tryptophan biosynthesis in Pyrobaculum aerophilum str. IM2

Class: Amino-acid biosynthesis. Proteins placed by automatic annotation (unreviewed entries).

Sub-pathway: L-tryptophan from chorismate
Step 1 of 5: anthranilate synthase (EC 4.1.3.27). Genes: PAE2460 (Q8ZV46)
  chorismate + L-glutamine = anthranilate + pyruvate + L-glutamate + H(+) [RHEA:21732]
Step 5 of 5: tryptophan synthase (EC 4.2.1.20). Genes: PAE2458 (Q8ZV48), PAE0257 (Q8ZZH7)
  (1S,2R)-1-C-(indol-3-yl)glycerol 3-phosphate + L-serine = D-glyceraldehyde 3-phosphate + L-tryptophan + H2O [RHEA:10532]

Not placed at a step:
Other members. Genes: PAE2777 (Q8ZUI0)
